# Folate biosynthesis - Rickettsia canadensis CA410
KEGG pathway rcc00790
Organism: Rickettsia canadensis CA410 (Prokaryotes > Bacteria > Alphaproteobacteria > Rickettsia)
The steps and any description are KEGG's general ones. This genome's genes are matched to them by orthology.
Class: Metabolism > Metabolism of cofactors and vitamins

## PreQ1 biosynthesis, GTP => 7-Aminomethyl-7-deazaguanine (module M00988, complete in this genome)
1. GTP => Formamidopyrimidine nucleoside triphosphate. GTP + H2O <=> Formamidopyrimidine nucleoside triphosphate (R00428, EC 3.5.4.16). Catalysed by GTP cyclohydrolase IA: folE (RCA_03180).
2. Formamidopyrimidine nucleoside triphosphate => 2,5-Diaminopyrimidine nucleoside triphosphate. Formamidopyrimidine nucleoside triphosphate + H2O <=> 2,5-Diaminopyrimidine nucleoside triphosphate + Formate (R05046, EC 3.5.4.16). Catalysed by GTP cyclohydrolase IA: folE.
3. 2,5-Diaminopyrimidine nucleoside triphosphate <=> 2,5-Diamino-6-(5'-triphosphoryl-3',4'-trihydroxy-2'-oxopentyl)-amino-4-oxopyrimidine (R05048, EC 3.5.4.16). Catalysed by GTP cyclohydrolase IA: folE.
4. 2,5-Diamino-6-(5'-triphosphoryl-3',4'-trihydroxy-2'-oxopentyl)-amino-4-oxopyrimidine => 7,8-Dihydroneopterin 3'-triphosphate. 7,8-Dihydroneopterin 3'-triphosphate + H2O <=> 2,5-Diamino-6-(5'-triphosphoryl-3',4'-trihydroxy-2'-oxopentyl)-amino-4-oxopyrimidine (R04639, EC 3.5.4.16). Catalysed by GTP cyclohydrolase IA: folE.
5. 7,8-Dihydroneopterin 3'-triphosphate => 6-Carboxy-5,6,7,8-tetrahydropterin. 7,8-Dihydroneopterin 3'-triphosphate + H2O <=> 6-Carboxy-5,6,7,8-tetrahydropterin + Acetaldehyde + Triphosphate (R09959, EC 4.1.2.50). Catalysed by 6-pyruvoyltetrahydropterin/6-carboxytetrahydropterin synthase: RCA_00920.
6. 6-Carboxy-5,6,7,8-tetrahydropterin => 7-Carboxy-7-carbaguanine. 6-Carboxy-5,6,7,8-tetrahydropterin <=> 7-Carboxy-7-carbaguanine + Ammonia (R10002, EC 4.3.99.3). Catalysed by 7-carboxy-7-deazaguanine synthase: RCA_01655.
7. 7-Carboxy-7-carbaguanine => 7-Cyano-7-carbaguanine. 2 ATP + Ammonia + 7-Carboxy-7-carbaguanine <=> 2 AMP + 2 Diphosphate + 7-Cyano-7-carbaguanine (R09978, EC 6.3.4.20). Catalysed by 7-cyano-7-deazaguanine synthase: RCA_04250.
8. 7-Cyano-7-carbaguanine => 7-Aminomethyl-7-carbaguanine. 7-Aminomethyl-7-carbaguanine + 2 NADP+ <=> 7-Cyano-7-carbaguanine + 2 NADPH + 2 H+ (R07605, EC 1.7.1.13). Catalysed by 7-cyano-7-deazaguanine reductase: queF (RCA_00335).

## Further reactions
* Dihydropteroate => Dihydrofolate. ATP + Dihydropteroate + L-Glutamate <=> ADP + Orthophosphate + Dihydrofolate (R02237, EC 6.3.2.12, 6.3.2.17). Catalysed by dihydrofolate synthase / folylpolyglutamate synthase: RCA_02570.
* 7,8-Dihydroneopterin 3'-triphosphate => 6-Pyruvoyltetrahydropterin. 7,8-Dihydroneopterin 3'-triphosphate <=> 6-Pyruvoyltetrahydropterin + Triphosphate (R04286, EC 4.2.3.12). Catalysed by 6-pyruvoyltetrahydropterin/6-carboxytetrahydropterin synthase: RCA_00920.
* Tetrahydrofolate <=> THF-L-glutamate. ATP + Tetrahydrofolate + L-Glutamate <=> ADP + Orthophosphate + THF-L-glutamate (R00942, EC 6.3.2.17). Catalysed by dihydrofolate synthase / folylpolyglutamate synthase: RCA_02570.
* 4a-Hydroxytetrahydrobiopterin => Dihydrobiopterin. 4a-Hydroxytetrahydrobiopterin <=> Dihydrobiopterin + H2O (R04734, EC 4.2.1.96). Catalysed by 4a-hydroxytetrahydrobiopterin dehydratase: RCA_01285.
* THF-polyglutamate <=> THF-polyglutamate. ATP + THF-polyglutamate(n) + L-Glutamate <=> ADP + Orthophosphate + THF-polyglutamate(n+1) (R04241, EC 6.3.2.17). Catalysed by dihydrofolate synthase / folylpolyglutamate synthase: RCA_02570.

## Modules complete in this genome
* PreQ1 biosynthesis, GTP => 7-Aminomethyl-7-deazaguanine (M00988)
